# Phytohormone action > signalling peptides > CRP (cysteine-rich-peptide) category > RALF/RALFL-peptide activity > RALF-peptide receptor (CrRLK1L)

Organism: Arabidopsis thaliana
Source: MapMan bin assignment (MapMan store resource 532)

Genes assigned to this bin (15):
- ANX1 (Malectin/receptor-like protein kinase family protein)
- AT2G23200 (Protein kinase superfamily protein)
- HERK1 (hercules receptor kinase 1)
- AT5G61350 (Protein kinase superfamily protein)
- AT5G39000 (Malectin/receptor-like protein kinase family protein)
- AT2G21480 (Malectin/receptor-like protein kinase family protein)
- ANX2 (Malectin/receptor-like protein kinase family protein)
- THE1 (protein kinase family protein)
- AT5G38990 (Malectin/receptor-like protein kinase family protein)
- HERK2 (hercules receptor kinase 2)
- FER (Malectin/receptor-like protein kinase family protein)
- AT4G39110 (Malectin/receptor-like protein kinase family protein)
- AT5G24010 (Protein kinase superfamily protein)
- AT5G59700 (Protein kinase superfamily protein)
- AT2G39360 (Protein kinase superfamily protein)

Identifier: 11.10.2.4.2
Parent bin: Phytohormone action > signalling peptides > CRP (cysteine-rich-peptide) category > RALF/RALFL-peptide activity
